Pyrimidine metabolism - Hymenobacter qilianensis
KEGG pathway hqi00240
Organism: Hymenobacter qilianensis (Prokaryotes > Bacteria > Bacteroidota > Hymenobacter)
The steps and any description are KEGG's general ones. This genome's genes are matched to them by orthology.
Class: Metabolism > Nucleotide metabolism

[Pyrimidine ribonucleotide biosynthesis, UMP => UDP/UTP,CDP/CTP (module M00052, complete in this genome)]
Step 1: UMP <=> UDP. ATP + UMP <=> ADP + UDP (R00158, EC 2.7.4.22). Catalysed by uridylate kinase: H9L05_10165.
Step 2: UDP <=> UTP. ATP + UDP <=> ADP + UTP (R00156, EC 2.7.4.6). Catalysed by nucleoside-diphosphate kinase: H9L05_04105.
Step 3: UTP => CTP. ATP + UTP + Ammonia <=> ADP + Orthophosphate + CTP (R00571, EC 6.3.4.2). Catalysed by CTP synthase: H9L05_12495. Alternatively: ATP + UTP + L-Glutamine + H2O <=> ADP + Orthophosphate + CTP + L-Glutamate (R00573, EC 6.3.4.2). Catalysed by CTP synthase: H9L05_12495.
Step 4: CTP <=> CDP. ATP + CDP <=> ADP + CTP (R00570, EC 2.7.4.6). Catalysed by nucleoside-diphosphate kinase: H9L05_04105.

[Deoxyribonucleotide biosynthesis, ADP/GDP/CDP/UDP => dATP/dGTP/dCTP/dUTP (module M00053, complete in this genome)]
Step 1: ADP => dADP. dADP + Thioredoxin disulfide + H2O <=> Thioredoxin + ADP (R02017, EC 1.17.4.1). Catalysed by ribonucleoside-diphosphate reductase alpha chain: H9L05_06200; ribonucleoside-diphosphate reductase beta chain: H9L05_06190.
Step 2: dADP => dATP. ATP + dADP <=> ADP + dATP (R01137, EC 2.7.4.6). Catalysed by nucleoside-diphosphate kinase: H9L05_04105.
Step 3: New starting compound: GDP => dGDP. dGDP + Thioredoxin disulfide + H2O <=> GDP + Thioredoxin (R02019, EC 1.17.4.1). Catalysed by ribonucleoside-diphosphate reductase alpha chain: H9L05_06200; ribonucleoside-diphosphate reductase beta chain: H9L05_06190.
Step 4: dGDP => dGTP. ATP + dGDP <=> ADP + dGTP (R01857, EC 2.7.4.6). Catalysed by nucleoside-diphosphate kinase: H9L05_04105.
Step 5: New starting compound: CDP => dCDP. dCDP + Thioredoxin disulfide + H2O <=> Thioredoxin + CDP (R02024, EC 1.17.4.1). Catalysed by ribonucleoside-diphosphate reductase alpha chain: H9L05_06200; ribonucleoside-diphosphate reductase beta chain: H9L05_06190.
Step 6: dCDP <=> dCTP. ATP + dCDP <=> ADP + dCTP (R02326, EC 2.7.4.6). Catalysed by nucleoside-diphosphate kinase: H9L05_04105.
Step 7: New starting compound: UDP => dUDP. dUDP + Thioredoxin disulfide + H2O <=> Thioredoxin + UDP (R02018, EC 1.17.4.1). Catalysed by ribonucleoside-diphosphate reductase alpha chain: H9L05_06200; ribonucleoside-diphosphate reductase beta chain: H9L05_06190.
Step 8: dUDP <=> dUTP. ATP + dUDP <=> ADP + dUTP (R02331, EC 2.7.4.6). Catalysed by nucleoside-diphosphate kinase: H9L05_04105.

[De novo pyrimidine biosynthesis, glutamine (+ PRPP) => UMP (module M00051, partly present)]
Step 1: L-Glutamine => Carbamoyl phosphate. Reaction R00575. No gene is listed for this step.
Step 2: Carbamoyl phosphate => N-Carbamoyl-L-aspartate. Reaction R01397. No gene is listed for this step.
Step 3: N-Carbamoyl-L-aspartate <=> (S)-Dihydroorotate. (S)-Dihydroorotate + H2O <=> N-Carbamoyl-L-aspartate (R01993, EC 3.5.2.3). Catalysed by dihydroorotase: H9L05_08860.
Step 4: (S)-Dihydroorotate <=> Orotate. (S)-Dihydroorotate + Quinone <=> Orotate + Hydroquinone (R01868, EC 1.3.5.2). Catalysed by dihydroorotate dehydrogenase: H9L05_04465. Alternatively: (S)-Dihydroorotate + NAD+ <=> Orotate + H+ + NADH (R01869, EC 1.3.1.14). Catalysed by dihydroorotate dehydrogenase (NAD+) catalytic subunit: H9L05_09055.
Step 5: Orotate + 5-Phospho-alpha-D-ribose 1-diphosphate <=> Orotidine 5'-phosphate. Orotidine 5'-phosphate + Diphosphate <=> Orotate + 5-Phospho-alpha-D-ribose 1-diphosphate (R01870, EC 2.4.2.10). Catalysed by orotate phosphoribosyltransferase: H9L05_09065.
Step 6: Orotidine 5'-phosphate => UMP. Orotidine 5'-phosphate <=> UMP + CO2 (R00965, EC 4.1.1.23). Catalysed by orotidine-5'-phosphate decarboxylase: pyrF (H9L05_09060).

[Pyrimidine deoxyribonucleotide biosynthesis, UDP => dTTP (module M00938, partly present)]
Step 1: UDP => dUDP. Reaction R02018 (H9L05_06200, H9L05_06190), as in step 7 of module M00053.
Step 2: dUDP <=> dUTP. Reaction R02331 (H9L05_04105), as in step 8 of module M00053.
Step 3: dUTP => dUMP. dUTP + H2O <=> dUMP + Diphosphate (R02100, EC 3.6.1.23). Catalysed by dUTP diphosphatase: dut (H9L05_09725).
Step 4: dUMP => dTMP. dUMP + 5,10-Methylenetetrahydrofolate <=> Dihydrofolate + dTMP (R02101, EC 2.1.1.45). Catalysed by thymidylate synthase: H9L05_16530.
Step 5: dTMP => dTDP. Reaction R02094. No gene is listed for this step.
Step 6: dTDP <=> dTTP. ATP + dTDP <=> ADP + dTTP (R02093, EC 2.7.4.6). Catalysed by nucleoside-diphosphate kinase: H9L05_04105.

[Pyrimidine degradation, uracil => beta-alanine, thymine => 3-aminoisobutanoate (module M00046, partly present)]
Step 1: Uracil <=> 5,6-Dihydrouracil. 5,6-Dihydrouracil + NAD+ <=> Uracil + NADH + H+ (R00977, EC 1.3.1.1). Catalysed by dihydropyrimidine dehydrogenase (NAD+) subunit PreT: H9L05_15520; dihydropyrimidine dehydrogenase (NAD+) subunit PreA: preA (H9L05_15525).
Step 2: 5,6-Dihydrouracil <=> 3-Ureidopropionate. Reaction R02269. No gene is listed for this step.
Step 3: 3-Ureidopropionate => beta-Alanine. 3-Ureidopropionate + H2O <=> beta-Alanine + CO2 + Ammonia (R00905, EC 3.5.1.6). Catalysed by beta-ureidopropionase: H9L05_15515.
Step 4: New starting compound: Thymine <=> (R)-5,6-Dihydrothymine. (R)-5,6-Dihydrothymine + NAD+ <=> Thymine + NADH + H+ (R11026, EC 1.3.1.1). Catalysed by dihydropyrimidine dehydrogenase (NAD+) subunit PreT: H9L05_15520; dihydropyrimidine dehydrogenase (NAD+) subunit PreA: preA.
Step 5: (R)-5,6-Dihydrothymine <=> (R)-3-Ureidoisobutyrate. Reaction R03055. No gene is listed for this step.
Step 6: (R)-3-Ureidoisobutyrate => (R)-3-Amino-2-methylpropanoate. (R)-3-Ureidoisobutyrate + H2O <=> (R)-3-Amino-2-methylpropanoate + CO2 + Ammonia (R04666, EC 3.5.1.6). Catalysed by beta-ureidopropionase: H9L05_15515.

[Further reactions]
* 3-Oxopropanoate => 3-Hydroxypropanoate. 3-Hydroxypropanoate + NADP+ <=> 3-Oxopropanoate + NADPH + H+ (R09289, EC 1.1.1.-). Catalysed by 3-hydroxy acid dehydrogenase / malonic semialdehyde reductase: H9L05_18925.
* Uracil => UMP. UMP + Diphosphate <=> Uracil + 5-Phospho-alpha-D-ribose 1-diphosphate (R00966, EC 2.4.2.9). Catalysed by uracil phosphoribosyltransferase: upp (H9L05_04425).
* UMP => Uridine. UMP + H2O <=> Uridine + Orthophosphate (R00963, EC 3.1.3.5). Catalysed by 5'-nucleotidase: H9L05_11765; 5'/3'-nucleotidase: surE (H9L05_18455).
* Uridine => UMP. ATP + Uridine <=> ADP + UMP (R00964, EC 2.7.1.48). Catalysed by uridine kinase: H9L05_10950.
* Uridine => UMP. UTP + Uridine <=> UDP + UMP (R00967). Catalysed by uridine kinase: H9L05_10950.
* Uridine => UMP. GTP + Uridine <=> GDP + UMP (R00968, EC 2.7.1.48). Catalysed by uridine kinase: H9L05_10950.
* Uridine => UMP. ITP + Uridine <=> IDP + UMP (R00970). Catalysed by uridine kinase: H9L05_10950.
* Uridine <=> Uracil. Uridine + Orthophosphate <=> Uracil + alpha-D-Ribose 1-phosphate (R01876, EC 2.4.2.3). Catalysed by uridine phosphorylase: H9L05_18800.
* Uridine => UMP. dGTP + Uridine <=> dGDP + UMP (R01880). Catalysed by uridine kinase: H9L05_10950.
* Uridine => UMP. dTTP + Uridine <=> dTDP + UMP (R02097). Catalysed by uridine kinase: H9L05_10950.
* Uridine => UMP. dCTP + Uridine <=> dCDP + UMP (R02327). Catalysed by uridine kinase: H9L05_10950.
* Uridine => UMP. dUTP + Uridine <=> dUDP + UMP (R02332). Catalysed by uridine kinase: H9L05_10950.
* dUMP => Deoxyuridine. dUMP + H2O <=> Deoxyuridine + Orthophosphate (R02102, EC 3.1.3.5). Catalysed by 5'-nucleotidase: H9L05_11765; 5'/3'-nucleotidase: surE.
* Deoxyuridine => dUMP. ATP + Deoxyuridine <=> ADP + dUMP (R02099, EC 2.7.1.21). Catalysed by thymidine kinase: H9L05_04150.
* Deoxyuridine <=> Uracil. Deoxyuridine + Orthophosphate <=> Uracil + 2-Deoxy-D-ribose 1-phosphate (R02484, EC 2.4.2.3). Catalysed by uridine phosphorylase: H9L05_18800.
* dTMP => Thymidine. dTMP + H2O <=> Thymidine + Orthophosphate (R01569, EC 3.1.3.5). Catalysed by 5'-nucleotidase: H9L05_11765; 5'/3'-nucleotidase: surE.
* Thymidine => dTMP. ATP + Thymidine <=> ADP + dTMP (R01567, EC 2.7.1.21). Catalysed by thymidine kinase: H9L05_04150.
* Cytidine => CMP. ATP + Cytidine <=> ADP + CMP (R00513, EC 2.7.1.48). Catalysed by uridine kinase: H9L05_10950.
* CMP => Cytidine. CMP + H2O <=> Cytidine + Orthophosphate (R00511, EC 3.1.3.5). Catalysed by 5'-nucleotidase: H9L05_11765; 5'/3'-nucleotidase: surE.
* Cytidine => CMP. UTP + Cytidine <=> UDP + CMP (R00516). Catalysed by uridine kinase: H9L05_10950.
* CMP <=> CDP. ATP + CMP <=> ADP + CDP (R00512, EC 2.7.4.25). Catalysed by CMP/dCMP kinase: H9L05_03145.
* dCMP => Deoxycytidine. dCMP + H2O <=> Deoxycytidine + Orthophosphate (R01664, EC 3.1.3.5). Catalysed by 5'-nucleotidase: H9L05_11765; 5'/3'-nucleotidase: surE.
* Deoxycytidine => dCMP. ATP + Deoxycytidine <=> ADP + dCMP (R01666, EC 2.7.1.74). Catalysed by deoxyadenosine/deoxycytidine kinase: H9L05_01775.
* dCMP <=> dCDP. ATP + dCMP <=> ADP + dCDP (R01665, EC 2.7.4.25). Catalysed by CMP/dCMP kinase: H9L05_03145.
* 2'-Deoxy-5-hydroxymethylcytidine-5'-diphosphate => 2'-Deoxy-5-hydroxymethylcytidine-5'-triphosphate. 2'-Deoxy-5-hydroxymethylcytidine-5'-diphosphate + ATP <=> 2'-Deoxy-5-hydroxymethylcytidine-5'-triphosphate + ADP (R00139, EC 2.7.4.6). Catalysed by nucleoside-diphosphate kinase: H9L05_04105.
* Deoxycytidine => Deoxyuridine. Deoxycytidine + H2O <=> Deoxyuridine + Ammonia (R02485, EC 3.5.4.5). Catalysed by cytidine deaminase: cdd (H9L05_18890).
* dCTP => dUTP. dCTP + H2O <=> dUTP + Ammonia (R02325, EC 3.5.4.13). Catalysed by dCTP deaminase: H9L05_19990.
* Cytidine => CMP. GTP + Cytidine <=> GDP + CMP (R00517, EC 2.7.1.48). Catalysed by uridine kinase: H9L05_10950.
* Cytidine => CMP. dATP + Cytidine <=> dADP + CMP (R01548). Catalysed by uridine kinase: H9L05_10950.
* Cytidine => Uridine. Cytidine + H2O <=> Uridine + Ammonia (R01878, EC 3.5.4.5). Catalysed by cytidine deaminase: cdd.
* Cytidine => CMP. dGTP + Cytidine <=> dGDP + CMP (R02091). Catalysed by uridine kinase: H9L05_10950.
* Cytidine => CMP. dCTP + Cytidine <=> dCDP + CMP (R02371). Catalysed by uridine kinase: H9L05_10950.
* Cytidine => CMP. dUTP + Cytidine <=> dUDP + CMP (R02372). Catalysed by uridine kinase: H9L05_10950.
* 3'-UMP => Uridine. 3'-UMP + H2O <=> Uridine + Orthophosphate (R01877, EC 3.1.3.6). Catalysed by 5'/3'-nucleotidase: surE.
* 3'-CMP => Cytidine. 3'-CMP + H2O <=> Cytidine + Orthophosphate (R02370, EC 3.1.3.6). Catalysed by 5'/3'-nucleotidase: surE.

[Modules complete in this genome]
* Pyrimidine ribonucleotide biosynthesis, UMP => UDP/UTP,CDP/CTP (M00052)
* Deoxyribonucleotide biosynthesis, ADP/GDP/CDP/UDP => dATP/dGTP/dCTP/dUTP (M00053)
